Protein glycosylation in Occultella aeris

Class: Protein modification. Proteins placed by automatic annotation (unreviewed entries).

Other members. Genes: pmt (HALOF300_01794, A0A7M4DI43)
